L-lysine biosynthesis via DAP pathway in Chytriomyces confervae

Class: Amino-acid biosynthesis. Proteins placed by automatic annotation (unreviewed entries).

Sub-pathway: (S)-tetrahydrodipicolinate from L-aspartate
Step 2 of 4: aspartate-semialdehyde dehydrogenase (EC 1.2.1.11). Genes: CcCBS67573_g01553 (A0A507FNN7)
  L-aspartate 4-semialdehyde + phosphate + NADP(+) = 4-phospho-L-aspartate + NADPH + H(+) [RHEA:24284]
